Lipid metabolism > fatty acid biosynthesis > endoplasmic reticulum-localized fatty acid elongase (FAE) system > fatty acid elongation complex > condensing enzyme activities > condensing enzyme (ELO)
Miscanthus sinensis, MapMan bin assignment (PLAZA 5.0)

Identifier: 5.1.6.1.4.2
Parent bin: Lipid metabolism > fatty acid biosynthesis > endoplasmic reticulum-localized fatty acid elongase (FAE) system > fatty acid elongation complex > condensing enzyme activities

Genes assigned to this bin (3):
- Misin01G115200
- Misin02G102500
- Misin15G202500
